Reactions with no subsystem in unclassified Muribaculaceae (metagenomic species pangenome msp_0786) (part 1 of 3)
Subsystem of Gut microbiome atlas model msp_0786, a genome-scale metabolic model of unclassified Muribaculaceae (metagenomic species pangenome msp_0786). It holds 460 reactions.

1. Triphosphate phosphohydrolase, EC 3.6.1.25, 3.6.1.1
   Phosphate + PPi -> H2O + Triphosphate  (cytosol)

2. ATP:polyphosphate phosphotransferase, EC 2.7.4.1
   ADP + H+ + Triphosphate -> ATP + PPi  (cytosol)

3. adenylate kinase (Inorganic triphosphate), EC 2.7.4.3
   AMP + H+ + Triphosphate <-> ADP + PPi  (cytosol)

4. Acetamide amidohydrolase, EC 3.5.1.4
   H2O + Acetamide -> NH3 + Acetate  (cytosol)

5. D-Mannitol-1-phosphate:NAD+ 5-oxidoreductase, EC 1.1.1.17
   NAD + D-mannitol-1-phosphate <-> NADH + H+ + D-fructose-6-phosphate  (cytosol)

6. Pyrophosphate:D-fructose-6-phosphate 1-phosphotransferase, EC 2.7.1.90
   PPi + D-fructose-6-phosphate -> Phosphate + H+ + D-fructose-1,6-bisphosphate  (cytosol)

7. CTP:D-fructose-6-phosphate 1-phosphotransferase, EC 2.7.1.11
   CTP + D-fructose-6-phosphate -> CDP + D-fructose-1,6-bisphosphate  (cytosol)

8. UTP:D-fructose-6-phosphate 1-phosphotransferase, EC 2.7.1.11
   UTP + D-fructose-6-phosphate -> UDP + D-fructose-1,6-bisphosphate  (cytosol)

9. ITP:D-fructose-6-phosphate 1-phosphotransferase, EC 2.7.1.11
   ITP + D-fructose-6-phosphate -> IDP + D-fructose-1,6-bisphosphate  (cytosol)

10. adentylate kinase (ITP), EC 2.7.4.3
   AMP + ITP <-> ADP + IDP  (cytosol)

11. D-Glucose-6-phosphate ketol-isomerase, EC 5.3.1.9
   D-glucose-6-phosphate <-> D-fructose-6-phosphate  (cytosol)

12. D-Mannose-6-phosphate ketol-isomerase, EC 5.3.1.8
   D-mannose-6-phosphate <-> D-fructose-6-phosphate  (cytosol)

13. 1L-myo-Inositol-1-phosphate lyase (isomerizing), EC 5.5.1.4
   Inositol 1-phosphate <-> D-glucose-6-phosphate  (cytosol)

14. Glycerophosphodiester glycerophosphohydrolase, EC 3.1.4.46
   H2O + Glycerophosphodiester -> Alcohol + Glycerol-3-phosphate  (cytosol)

15. thiol-containing-reductant:hydroperoxide oxidoreductase, EC 1.11.1.15
   H2O + Alcohol + R-S-S-R -> 2 RSH + ROOH  (cytosol)

16. thiol-containing-reductant:hydroperoxide oxidoreductase, EC 1.11.1.15
   2 RSH + ROOH <-> H2O + ROH + R-S-S-R  (cytosol)

17. Phosphatidylglycerol synthase (n-C12:0), EC 2.7.8.5
   Glycerol-3-phosphate + CDP-1,2-didodecanoylglycerol <-> CMP + Phosphatidylglycerophosphate didodecanoyl  (cytosol)

18. phosphatidylglycerol phosphate phosphatase (n-C14:0), EC 3.1.3.27
   H2O + Phosphatidylglycerophosphate didodecanoyl -> Phosphate + H+ + Phosphatidylglycerol didodecanoyl  (cytosol)

19. Phospholipase A1 (phosphatidylglycerol, n-C12:0) (periplasm), EC 3.1.1.32
   H2O + Phosphatidylglycerol didodecanoyl -> H+ + ddca + 2-Acyl-sn-glycero-3-phosphoglycerol dodecanoyl  (cytosol)

20. fatty-acid-CoA ligase (dodecanoate transport via vectoral Co-A coupling), EC 6.2.1.3
   ATP + CoA + H+ + ddca -> PPi + AMP + Lauroyl-CoA  (cytosol)

21. Phospholipase A2 (phosphatidylglycerol, n-C12:0) (periplasm), EC 3.1.1.4
   H2O + Phosphatidylglycerol didodecanoyl -> H+ + ddca + 1-Acyl-sn-glycero-3-phosphoglycerol dodecanoyl  (cytosol)

22. Phosphatidylglycerol synthase (n-C14:0), EC 2.7.8.5
   Glycerol-3-phosphate + CDP-1,2-ditetradecanoylglycerol <-> CMP + Phosphatidylglycerophosphate ditetradecanoyl  (cytosol)

23. phosphatidylglycerol phosphate phosphatase (n-C14:0), EC 3.1.3.27
   H2O + Phosphatidylglycerophosphate ditetradecanoyl -> Phosphate + H+ + Phosphatidylglycerol ditetradecanoyl  (cytosol)

24. Phospholipase A1 (phosphatidylglycerol, n-C14:0) (periplasm), EC 3.1.1.32
   H2O + Phosphatidylglycerol ditetradecanoyl -> H+ + Myristic acid + 2-Acyl-sn-glycero-3-phosphoglycerol tetradecanoyl  (cytosol)

25. Phospholipase A2 (phosphatidylglycerol, n-C14:0) (periplasm), EC 3.1.1.4
   H2O + Phosphatidylglycerol ditetradecanoyl -> H+ + Myristic acid + 1-Acyl-sn-glycero-3-phosphoglycerol tetradecanoyl  (cytosol)

26. Phosphatidylglycerol synthase (n-C14:1), EC 2.7.8.5
   Glycerol-3-phosphate + CDP-1,2-ditetradec-7-enoylglycerol <-> CMP + Phosphatidylglycerophosphate ditetradec-7-enoyl  (cytosol)

27. phosphatidylglycerol phosphate phosphatase (n-C14:1), EC 3.1.3.27
   H2O + Phosphatidylglycerophosphate ditetradec-7-enoyl -> Phosphate + H+ + Phosphatidylglycerol ditetradec-7-enoyl  (cytosol)

28. Phospholipase A1 (phosphatidylglycerol, n-C14:1) (periplasm), EC 3.1.1.32
   H2O + Phosphatidylglycerol ditetradec-7-enoyl -> H+ + tetradecenoate + 2-Acyl-sn-glycero-3-phosphoglycerol tetradec-7-enoyl  (cytosol)

29. fatty-acid-CoA ligase (tetradecenoate transport via vectoral Co-A coupling), EC 6.2.1.3
   ATP + CoA + H+ + tetradecenoate -> PPi + AMP + Tetradecenoyl-CoA  (cytosol)

30. Phospholipase A2 (phosphatidylglycerol, n-C14:1) (periplasm), EC 3.1.1.4
   H2O + Phosphatidylglycerol ditetradec-7-enoyl -> H+ + tetradecenoate + 1-Acyl-sn-glycero-3-phosphoglycerol tetradec-7-enoyl  (cytosol)

31. Phosphatidylglycerol synthase (n-C16:0), EC 2.7.8.5
   Glycerol-3-phosphate + CDP-1,2-dihexadecanoylglycerol -> CMP + Phosphatidylglycerophosphate dihexadecanoyl  (cytosol)

32. phosphatidylglycerol phosphate phosphatase (n-C16:0), EC 3.1.3.27
   H2O + Phosphatidylglycerophosphate dihexadecanoyl -> Phosphate + H+ + Phosphatidylglycerol dihexadecanoyl  (cytosol)

33. Phospholipase A1 (phosphatidylglycerol, n-C16:0) (periplasm), EC 3.1.1.32
   H2O + Phosphatidylglycerol dihexadecanoyl -> H+ + Palmitate + 2-Acyl-sn-glycero-3-phosphoglycerol hexadecanoyl  (cytosol)

34. Phospholipase A2 (phosphatidylglycerol, n-C16:0) (periplasm), EC 3.1.1.4
   H2O + Phosphatidylglycerol dihexadecanoyl -> H+ + Palmitate + 1-Acyl-sn-glycero-3-phosphoglycerol hexadecanoyl  (cytosol)

35. Phosphatidylglycerol synthase (n-C16:1), EC 2.7.8.5
   Glycerol-3-phosphate + CDP-1,2-dihexadec-9-enoylglycerol <-> CMP + Phosphatidylglycerophosphate dihexadec-9-enoyl  (cytosol)

36. phosphatidylglycerol phosphate phosphatase (n-C16:1), EC 3.1.3.27
   H2O + Phosphatidylglycerophosphate dihexadec-9-enoyl -> Phosphate + H+ + Phosphatidylglycerol dihexadec-9-enoyl  (cytosol)

37. Phospholipase A1 (phosphatidylglycerol, n-C16:1) (periplasm), EC 3.1.1.32
   H2O + Phosphatidylglycerol dihexadec-9-enoyl -> H+ + hexadecenoate + 2-Acyl-sn-glycero-3-phosphoglycerol hexadec-9-enoyl  (cytosol)

38. fatty-acid-CoA ligase (hexadecenoate transport via vectoral Co-A coupling), EC 6.2.1.3
   ATP + CoA + H+ + hexadecenoate -> PPi + AMP + Hexadecenoyl-CoA  (cytosol)

39. Phospholipase A2 (phosphatidylglycerol, n-C16:1) (periplasm), EC 3.1.1.4
   H2O + Phosphatidylglycerol dihexadec-9-enoyl -> H+ + hexadecenoate + 1-Acyl-sn-glycero-3-phosphoglycerol hexadec-9-enoyl  (cytosol)

40. Phosphatidylglycerol synthase (n-C18:0), EC 2.7.8.5
   Glycerol-3-phosphate + CDP-1,2-dioctadecanoylglycerol <-> CMP + Phosphatidylglycerophosphate dioctadecanoyl  (cytosol)

41. phosphatidylglycerol phosphate phosphatase (n-C18:0), EC 3.1.3.27
   H2O + Phosphatidylglycerophosphate dioctadecanoyl -> Phosphate + H+ + Phosphatidylglycerol dioctadecanoyl  (cytosol)

42. Phospholipase A1 (phosphatidylglycerol, n-C18:0) (periplasm), EC 3.1.1.32
   H2O + Phosphatidylglycerol dioctadecanoyl -> H+ + ocdca + 2-Acyl-sn-glycero-3-phosphoglycerol octadecanoyl  (cytosol)

43. fatty-acid-CoA ligase (octadecanoate transport via vectoral Co-A coupling), EC 6.2.1.3
   ATP + CoA + H+ + ocdca -> PPi + AMP + strcoa  (cytosol)

44. stearoyl-1-acylglycerol-3-phosphate O-acyltransferase, EC 2.3.1.51
   strcoa + 1-octadecanoyl-sn-glycerol 3-phosphate -> CoA + 1,2-dioctadecanoyl-sn-glycerol 3-phosphate  (cytosol)

45. CDP-diacylglycerol synthetase (n-C18:0), EC 2.7.7.41
   CTP + 1,2-dioctadecanoyl-sn-glycerol 3-phosphate <-> PPi + CDP-1,2-dioctadecanoylglycerol  (cytosol)

46. Phosphatidylserine syntase (n-C18:0), EC 2.7.8.8
   L-Serine + CDP-1,2-dioctadecanoylglycerol -> CMP + H+ + phosphatidylserine dioctadecanoyl  (cytosol)

47. Phosphatidylserine decarboxylase (n-C18:0), EC 4.1.1.65
   2 H+ + phosphatidylserine dioctadecanoyl <-> CO2 + phosphatidylethanolamine dioctadecanoyl  (cytosol)

48. Phospholipase A1 (phosphatidylethanolamine, n-C18:0) (periplasm), EC 3.1.1.32
   H2O + phosphatidylethanolamine dioctadecanoyl -> H+ + ocdca + 2-Acyl-sn-glycero-3-phosphoethanolamine (n-C18:0)  (cytosol)

49. Phospholipase A2 (phosphatidylethanolamine, n-C18:0) (periplasm), EC 3.1.1.4
   H2O + phosphatidylethanolamine dioctadecanoyl <-> 3 H+ + ocdca + L-2-Lysophosphatidylethanolamine  (cytosol)

50. Phospholipase A1 (phosphatidate, n-C18:0) (periplasm), EC 3.1.1.32
   H2O + 1,2-dioctadecanoyl-sn-glycerol 3-phosphate -> H+ + ocdca + 2-octadecanoyl-sn-glycerol 3-phosphate  (cytosol)

51. Phospholipase A2 (phosphatidate, n-C18:0) (periplasm), EC 3.1.1.4
   H2O + 1,2-dioctadecanoyl-sn-glycerol 3-phosphate -> H+ + ocdca + 1-octadecanoyl-sn-glycerol 3-phosphate  (cytosol)

52. 1-octadecanoyl-sn-glycerol 3-phosphate O-acyltransferase (n-C18:0), EC 2.3.1.51
   Octadecanoyl-ACP + 1-octadecanoyl-sn-glycerol 3-phosphate -> ACP + 1,2-dioctadecanoyl-sn-glycerol 3-phosphate  (cytosol)

53. 1-tetradec-7-enoyl-sn-glycerol 3-phosphate O-acyltransferase (n-C14:1), EC 2.3.1.51
   Tetradecenoyl-ACP + 1-tetradec-7-enoyl-sn-glycerol 3-phosphate <-> ACP + 1,2-ditetradec-7-enoyl-sn-glycerol 3-phosphate  (cytosol)

54. 1-octadec-7-enoyl-sn-glycerol 3-phosphate O-acyltransferase (n-C18:1), EC 2.3.1.51
   Octadecenoyl-ACP + 1-octadec-11-enoyl-sn-glycerol 3-phosphate <-> ACP + 1,2-dioctadec-11-enoyl-sn-glycerol 3-phosphate  (cytosol)

55. CDP-diacylglycerol synthetase (n-C18:1), EC 2.7.7.41
   CTP + 1,2-dioctadec-11-enoyl-sn-glycerol 3-phosphate <-> PPi + CDP-1,2-dioctadec-11-enoylglycerol  (cytosol)

56. Phosphatidylglycerol synthase (n-C18:1), EC 2.7.8.5
   Glycerol-3-phosphate + CDP-1,2-dioctadec-11-enoylglycerol <-> CMP + Phosphatidylglycerophosphate dioctadec-11-enoyl  (cytosol)

57. phosphatidylglycerol phosphate phosphatase (n-C18:1), EC 3.1.3.27
   H2O + Phosphatidylglycerophosphate dioctadec-11-enoyl -> Phosphate + H+ + Phosphatidylglycerol dioctadec-11-enoyl  (cytosol)

58. Phospholipase A1 (phosphatidylglycerol, n-C18:1) (periplasm), EC 3.1.1.32
   H2O + Phosphatidylglycerol dioctadec-11-enoyl -> H+ + octadecenoate + 2-Acyl-sn-glycero-3-phosphoglycerol octadec-11-enoyl  (cytosol)

59. fatty-acid-CoA ligase (octadecenoate transport via vectoral Co-A coupling), EC 6.2.1.3
   ATP + CoA + H+ + octadecenoate -> PPi + AMP + Octadecenoyl-CoA  (cytosol)

60. Phospholipase A2 (phosphatidylglycerol, n-C18:1) (periplasm), EC 3.1.1.4
   H2O + Phosphatidylglycerol dioctadec-11-enoyl -> H+ + octadecenoate + 1-Acyl-sn-glycero-3-phosphoglycerol octadec-11-enoyl  (cytosol)

61. Phosphatidylserine syntase (n-C18:1), EC 2.7.8.8
   L-Serine + CDP-1,2-dioctadec-11-enoylglycerol -> CMP + H+ + phosphatidylserine dioctadec-11-enoyl  (cytosol)

62. Phosphatidylserine decarboxylase (n-C18:1), EC 4.1.1.65
   2 H+ + phosphatidylserine dioctadec-11-enoyl <-> CO2 + phosphatidylethanolamine dioctadec-11-enoyl  (cytosol)

63. Phospholipase A1 (phosphatidylethanolamine, n-C18:1) (periplasm), EC 3.1.1.32
   H2O + phosphatidylethanolamine dioctadec-11-enoyl -> H+ + octadecenoate + 2-Acyl-sn-glycero-3-phosphoethanolamine octadec-11-enoyl  (cytosol)

64. Phospholipase A2 (phosphatidylethanolamine, n-C18:1) (periplasm), EC 3.1.1.4
   H2O + phosphatidylethanolamine dioctadec-11-enoyl -> H+ + L-2-Lysophosphatidylethanolamine + octadecenoate  (cytosol)

65. Phospholipase A1 (phosphatidate, n-C18:1) (periplasm), EC 3.1.1.32
   H2O + 1,2-dioctadec-11-enoyl-sn-glycerol 3-phosphate -> H+ + octadecenoate + 2-octadec-11-enoyl-sn-glycerol 3-phosphate  (cytosol)

66. Phospholipase A2 (phosphatidate, n-C18:1) (periplasm), EC 3.1.1.4
   H2O + 1,2-dioctadec-11-enoyl-sn-glycerol 3-phosphate -> H+ + octadecenoate + 1-octadec-11-enoyl-sn-glycerol 3-phosphate  (cytosol)

67. CDP-diacylglycerol synthetase (n-C14:1), EC 2.7.7.41
   CTP + 1,2-ditetradec-7-enoyl-sn-glycerol 3-phosphate <-> PPi + CDP-1,2-ditetradec-7-enoylglycerol  (cytosol)

68. Phosphatidylserine syntase (n-C14:1), EC 2.7.8.8
   L-Serine + CDP-1,2-ditetradec-7-enoylglycerol -> CMP + H+ + phosphatidylserine ditetradec-7-enoyl  (cytosol)

69. Phosphatidylserine decarboxylase (n-C14:1), EC 4.1.1.65
   2 H+ + phosphatidylserine ditetradec-7-enoyl <-> CO2 + phosphatidylethanolamine ditetradec-7-enoyl  (cytosol)

70. Phospholipase A1 (phosphatidylethanolamine, n-C14:1) (periplasm), EC 3.1.1.32
   H2O + phosphatidylethanolamine ditetradec-7-enoyl -> H+ + tetradecenoate + 2-Acyl-sn-glycero-3-phosphoethanolamine tetradec-7-enoyl  (cytosol)

71. Phospholipase A2 (phosphatidylethanolamine, n-C14:1) (periplasm), EC 3.1.1.4
   H2O + phosphatidylethanolamine ditetradec-7-enoyl -> H+ + tetradecenoate + 1-Acyl-sn-glycero-3-phosphoethanolamine tetradec-7-enoyl  (cytosol)

72. Phospholipase A1 (phosphatidate, n-C14:1) (periplasm), EC 3.1.1.32
   H2O + 1,2-ditetradec-7-enoyl-sn-glycerol 3-phosphate -> H+ + tetradecenoate + 2-tetradec-7-enoyl-sn-glycerol 3-phosphate  (cytosol)

73. Phospholipase A2 (phosphatidate, n-C14:1) (periplasm), EC 3.1.1.4
   H2O + 1,2-ditetradec-7-enoyl-sn-glycerol 3-phosphate -> H+ + tetradecenoate + 1-tetradec-7-enoyl-sn-glycerol 3-phosphate  (cytosol)

74. Phospholipase A2 (phosphatidylglycerol, n-C18:0) (periplasm), EC 3.1.1.4
   H2O + Phosphatidylglycerol dioctadecanoyl -> H+ + ocdca + 1-Acyl-sn-glycero-3-phosphoglycerol octadecanoyl  (cytosol)

75. isoheptadecanoyl-CDPdiacylglycerol:sn-glycerol-3-phosphate 3-phosphatidyltransferase, EC 2.7.8.5
   Glycerol-3-phosphate + CDP-1,2-diisoheptadecanoylglycerol -> CMP + Diisoheptadecanoylphosphatidylglycerophosphate  (cytosol)

76. isoheptadecanoyl-Phosphatidylglycerophosphate phosphohydrolase, EC 3.1.3.27
   H2O + Diisoheptadecanoylphosphatidylglycerophosphate -> Phosphate + H+ + Diisoheptadecanoylphosphatidylglycerol  (cytosol)

77. anteisoheptadecanoyl-CDPdiacylglycerol:sn-glycerol-3-phosphate 3-phosphatidyltransferase, EC 2.7.8.5
   Glycerol-3-phosphate + CDP-1,2-dianteisoheptadecanoylglycerol -> CMP + Dianteisoheptadecanoylphosphatidylglycerophosphate  (cytosol)

78. anteisoheptadecanoyl-Phosphatidylglycerophosphate phosphohydrolase, EC 3.1.3.27
   H2O + Dianteisoheptadecanoylphosphatidylglycerophosphate -> Phosphate + H+ + Dianteisoheptadecanoylphosphatidylglycerol  (cytosol)

79. isotetradecanoyl-CDPdiacylglycerol:sn-glycerol-3-phosphate 3-phosphatidyltransferase, EC 2.7.8.5
   Glycerol-3-phosphate + CDP-1,2-diisotetradecanoylglycerol -> CMP + Diisotetradecanoylphosphatidylglycerophosphate  (cytosol)

80. isotetradecanoyl-Phosphatidylglycerophosphate phosphohydrolase, EC 3.1.3.27
   H2O + Diisotetradecanoylphosphatidylglycerophosphate -> Phosphate + H+ + Diisotetradecanoylphosphatidylglycerol  (cytosol)

81. isopentadecanoyl-CDPdiacylglycerol:sn-glycerol-3-phosphate 3-phosphatidyltransferase, EC 2.7.8.5
   Glycerol-3-phosphate + CDP-1,2-diisopentadecanoylglycerol -> CMP + Diisopentadecanoylphosphatidylglycerophosphate  (cytosol)

82. isopentadecanoyl-Phosphatidylglycerophosphate phosphohydrolase, EC 3.1.3.27
   H2O + Diisopentadecanoylphosphatidylglycerophosphate -> Phosphate + H+ + Diisopentadecanoylphosphatidylglycerol  (cytosol)

83. anteisopentadecanoyl-CDPdiacylglycerol:sn-glycerol-3-phosphate 3-phosphatidyltransferase, EC 2.7.8.5
   Glycerol-3-phosphate + CDP-1,2-dianteisopentadecanoylglycerol -> CMP + Dianteisopentadecanoylphosphatidylglycerophosphate  (cytosol)

84. anteisopentadecanoyl-Phosphatidylglycerophosphate phosphohydrolase, EC 3.1.3.27
   H2O + Dianteisopentadecanoylphosphatidylglycerophosphate -> Phosphate + H+ + Dianteisopentadecanoylphosphatidylglycerol  (cytosol)

85. isohexadecanoyl-CDPdiacylglycerol:sn-glycerol-3-phosphate 3-phosphatidyltransferase, EC 2.7.8.5
   Glycerol-3-phosphate + CDP-1,2-diisohexadecanoylglycerol -> CMP + Diisohexadecanoylphosphatidylglycerophosphate  (cytosol)

86. isohexadecanoyl-Phosphatidylglycerophosphate phosphohydrolase, EC 3.1.3.27
   H2O + Diisohexadecanoylphosphatidylglycerophosphate -> Phosphate + H+ + Diisohexadecanoylphosphatidylglycerol  (cytosol)

87. Glycerone phosphate phosphohydrolase (alkaline optimum), EC 3.1.3.1
   H2O + Glycerone-phosphate -> Phosphate + H+ + Glycerone  (cytosol)

88. Dethiobiotin:sulfur sulfurtransferase, EC 2.8.1.6
   2 S + Dethiobiotin -> BIOT + H2S  (cytosol)

89. protein N6-(octanoyl)lysine:sulfur sulfurtransferase, EC 2.8.1.8
   2 S-Adenosyl-L-methionine + 2 H2S + Protein N6-(octanoyl)lysine -> 2 L-Methionine + 2 5'-Deoxyadenosine + Protein N6-(lipoyl)lysine  (cytosol)

90. Formate acetyltransferase-glycine, EC 1.97.1.4
   S-Adenosyl-L-methionine + Dihydroflavodoxin + [Formate C-acetyltransferase]-glycine <-> L-Methionine + 5'-Deoxyadenosine + Flavodoxin semiquinone + [Formate C-acetyltransferase]-glycin-2-yl radical  (cytosol)

91. Biomass_Bacteria
   54.613 H2O + 59.98 ATP + 0.001787 NAD + 4.5e-05 NADH + 0.000335 NADPH + 0.000112 NADP + 0.000168 CoA + 0.01128 NH3 + 0.000223 FAD + 0.000223 Pyridoxal phosphate + 0.000223 S-Adenosyl-L-methionine + 0.000279 Acetyl-CoA + 0.2557 L-Glutamate + 0.000223 Heme + 0.003008 Mn2+ + 0.5953 Glycine + 0.003008 Zn2+ + 0.4991 L-Alanine + 0.2091 GTP + 0.3334 L-Lysine + 0.2342 L-Aspartate + 0.000223 GSH + 0.00376 Sulfate + 0.2874 L-Arginine + 0.1298 CTP + 0.2557 L-Glutamine + 0.2097 L-Serine + 0.000223 TPP + 0.003008 Cu2+ + 0.1493 L-Methionine + 0.1401 UTP + 0.004512 Ca2+ + 0.05523 L-Tryptophan + 0.18 L-Phenylalanine + 0.134 L-Tyrosine + 3.1e-05 Malonyl-CoA + 9.8e-05 Succinyl-CoA + 0.08899 L-Cysteine + 0.000223 Tetrahydrofolate + 0.004512 Cl- + 0.4378 L-Leucine + 0.02481 dATP + 0.03327 Putrescine + 0.0921 L-Histidine + 0.000223 5-10-Methylenetetrahydrofolate + 0.2148 L-Proline + 0.2342 L-Asparagine + 0.003008 Co2+ + 0.4119 L-Valine + 0.2465 L-Threonine + 0.000223 10-Formyltetrahydrofolate + 0.000223 Chorismate + 0.000223 Riboflavin + 0.02561 dGTP + 0.007519 Mg + 0.006744 Spermidine + 0.2823 L-Isoleucine + 0.000223 5-Methyltetrahydrofolate + 0.02561 dCTP + 0.02481 TTP + 0.000223 Siroheme + 5.5e-05 Bactoprenyl diphosphate + 0.006767 Fe2+ + 0.006767 fe3 + 0.001345 two linked disacharide tripeptide murein units (uncrosslinked, middle of chain) + 0.000605 two disacharide linked murein units, tripeptide crosslinked tetrapeptide (A2pm->D-ala) (middle of chain) + 0.005381 two linked disacharide tetrapeptide murein units (uncrosslinked, middle of chain) + 0.005448 two disacharide linked murein units, tetrapeptide corsslinked tetrapeptide (A2pm->D-ala) (middle of chain) + 0.000673 three disacharide linked murein units (tetrapeptide crosslinked tetrapeptide (A2pm->D-ala) & tetrapeptide corsslinked tetrapeptide (A2pm->D-ala)) (middle of chain) -> 59.81 ADP + 58.8062 Phosphate + 0.7498 PPi + 59.81 H+ + Biomass  (cytosol)

92. sn-Glycero-3-phospho-1-inositol glycerophosphohydrolase, EC 3.1.4.44, 3.1.4.46
   H2O + sn-glycero-3-Phospho-1-inositol -> Glycerol-3-phosphate + L-Inositol  (cytosol)

93. Cystathionine L-homocysteine-lyase (deaminating), EC 4.4.1.8
   H2O + Cystathionine <-> NH3 + Pyruvate + Homocysteine  (cytosol)

94. 2-Acetolactate pyruvate-lyase (carboxylating), EC 2.2.1.6
   TPP + ALCTT <-> Pyruvate + 2-Hydroxyethyl-ThPP  (cytosol)

95. rxn05938, EC 1.2.7.1
   CoA + Pyruvate + Oxidizedferredoxin -> CO2 + Acetyl-CoA + H+ + Reducedferredoxin  (cytosol)

96. Acetyl-CoA:maltose O-acetyltransferase, EC 2.3.1.79
   Acetyl-CoA + Maltose -> CoA + Acetyl-maltose  (cytosol)

97. Acetyl-CoA:kanamycin-B N6'-acetyltransferase, EC 2.3.1.82
   Acetyl-CoA + Bekanamycin -> CoA + H+ + N6'-Acetylkanamycin-B  (cytosol)

98. Acetyl-CoA:chloramphenicol O3-acetyltransferase, EC 2.3.1.28
   Acetyl-CoA + Chloramphenicol -> CoA + Chloramphenicol 3-acetate  (cytosol)

99. Acyl-CoA:beta-D-galactoside 6-acetyltransferase, EC 2.3.1.18
   Acetyl-CoA + beta-D-Galactoside -> CoA + 6-Acetyl-beta-D-galactoside  (cytosol)

100. Acetyl-CoA:carbon-dioxide ligase (ADP-forming), EC 6.4.1.2
   Acetyl-CoA + Carboxybiotin-carboxyl-carrier protein -> Malonyl-CoA + Holo-[carboxylase]  (cytosol)

101. biotin-carboxyl-carrier-protein:carbon-dioxide ligase (ADP-forming), EC 6.3.4.14
   ATP + H2CO3 + Holo-[carboxylase] <-> ADP + Phosphate + H+ + Carboxybiotin-carboxyl-carrier protein  (cytosol)

102. Acetyl-CoA:heparan-alpha-D-glucosaminide N-acetyltransferase, EC 2.3.1.78
   Acetyl-CoA + Heparan sulfate alpha-D-glucosaminide <-> CoA + Heparan sulfate N-acetyl-alpha-D-glucosaminide  (cytosol)

103. D-glucose O-acetyltransferase, EC 2.3.1.79
   Acetyl-CoA + D-Glucose -> CoA + 6-Acetyl-D-glucose  (cytosol)

104. acetyl-CoA:phosphinothricin N-acetyltransferase, EC 2.3.1.183
   Acetyl-CoA + Phosphinothricin <-> CoA + N-Acetylphinothricin  (cytosol)

105. L-Glutamate:ferredoxin oxidoreductase (transaminating), EC 1.4.7.1
   2 L-Glutamate + Oxidizedferredoxin <-> 2-Oxoglutarate + L-Glutamine + 2 H+ + Reducedferredoxin  (cytosol)

106. 4-Hydroxy-L-glutamate:2-oxoglutarate aminotransferase, EC 2.6.1.23, 2.6.1.1
   2-Oxoglutarate + 4-Hydroxy-L-glutamate <-> L-Glutamate + 4-Hydroxy-2-oxoglutarate  (cytosol)

107. 10-Formyltetrahydrofolate:L-glutamate ligase (ADP-forming), EC 6.3.2.12, 6.3.2.17
   ATP + L-Glutamate + 10-Formyltetrahydrofolate -> ADP + Phosphate + H+ + 10-Formyl-THF-L-glutamate  (cytosol)

108. 10-Formyltetrahydrofolyl L-glutamate:L-glutamate gamma-ligase, EC 6.3.2.17
   ATP + L-Glutamate + 10-Formyl-THF-L-glutamate -> ADP + Phosphate + H+ + 10-Formyl-THF-polyglutamate  (cytosol)

109. 2-oxoglutarate synthase (rev), EC 1.2.7.3
   CO2 + H+ + Succinyl-CoA + Reducedferredoxin <-> CoA + 2-Oxoglutarate + Oxidizedferredoxin  (cytosol)

110. rxn11732, EC 1.1.1.95
   NADH + 2-Oxoglutarate + H+ -> NAD + 2-Hydroxyglutarate  (cytosol)

111. Ferredoxin:NADP+ oxidoreductase, EC 1.18.1.2
   NADP + H+ + Reducedferredoxin <-> NADPH + Oxidizedferredoxin  (cytosol)

112. 2-oxobutanoate:ferredoxin 2-oxidoreductase (CoA-propionylating), EC 1.2.7.1, 1.2.7.2
   CoA + 2-Oxobutyrate + Oxidizedferredoxin <-> CO2 + H+ + Propionyl-CoA + Reducedferredoxin  (cytosol)

113. 3-(indol-3-yl)pyruvate:ferredoxin oxidoreductase, EC 1.2.7.8
   CO2 + H+ + S-2-(Indol-3-yl)acetyl-CoA + Reducedferredoxin -> CoA + Indolepyruvate + Oxidizedferredoxin  (cytosol)

114. PDH2, EC 1.2.7.1
   CoA + Pyruvate + FMN + H+ -> CO2 + Acetyl-CoA + FMNH2  (cytosol)

115. TMDSf, EC 2.1.1.45
   5-10-Methylenetetrahydrofolate + dUMP + FMNH2 <-> FMN + Tetrahydrofolate + dTMP  (cytosol)

116. 5,6,7,8-Tetrahydrofolate:NAD+ oxidoreductase, EC 1.5.1.3
   NAD + Tetrahydrofolate -> NADH + 3 H+ + Folate  (cytosol)

117. 5,6,7,8-Tetrahydrofolate:NADP+ oxidoreductase, EC 1.5.1.3
   NADP + Tetrahydrofolate -> NADPH + 3 H+ + Folate  (cytosol)

118. glycine-cleavage system (lipoamide) irreversible, mitochondrial, EC 2.1.2.10
   Tetrahydrofolate + S-aminomethyldihydrolipoamide <-> NH3 + 5-10-Methylenetetrahydrofolate + Dihydrolipoamide  (cytosol)

119. 5-Methyltetrahyfrofolate:(acceptor) oxidoreductase, EC 1.5.1.20, 1.7.99.5
   5-10-Methylenetetrahydrofolate + FADH2 <-> FAD + 5-Methyltetrahydrofolate  (cytosol)

120. Dihydrolipoamide:NAD+ oxidoreductase, EC 1.8.1.4
   NAD + Dihydrolipoamide <-> NADH + H+ + Lipoamide  (cytosol)

121. glycine-cleavage complex (lipoamide), mitochondrial, EC 1.4.4.2
   Glycine + H+ + Lipoamide <-> CO2 + S-aminomethyldihydrolipoamide  (cytosol)

122. 4-oxalcitromalate aldolase, EC 4.1.3.17
   4-oxalcitromalate <-> Pyruvate + Oxaloacetate  (cytosol)

123. rxn90005, EC 2.7.1.40
   Pyruvate + TTP <-> Phosphoenolpyruvate + dTDP  (cytosol)

124. (S)-2-Aceto-2-hydroxybutanoate pyruvate-lyase (carboxylating), EC 2.2.1.6
   2-Oxobutyrate + 2-Hydroxyethyl-ThPP -> TPP + 2-Aceto-2-hydroxybutanoate  (cytosol)

125. D-xylulose-5-phosphate:thiamin diphosphate, EC 2.2.1.1, 2.2.1.3
   TPP + D-Xylulose5-phosphate <-> Glyceraldehyde3-phosphate + 2-(1,2-Dihydroxyethyl)-TPP  (cytosol)

126. D-Sedoheptulose-7-phosphate:thiamin diphosphate, EC 2.2.1.1
   TPP + Sedoheptulose7-phosphate <-> ribose-5-phosphate + 2-(1,2-Dihydroxyethyl)-TPP  (cytosol)

127. thiamin diphosphatase, extracellular, EC 3.1.3.2
   2 H2O + TPP -> 2 Phosphate + 2 H+ + Thiamin  (cytosol)

128. S-(5-deoxy-D-ribos-5-yl)-L-homocysteine homocysteine-lyase, EC 4.4.1.21
   H2O + S-Ribosylhomocysteine -> D-Ribose + Homocysteine  (cytosol)

129. citrate hydro-lyase, EC 4.2.1.3
   Citrate <-> Isocitrate  (cytosol)

130. Lactose 6-phosphate galactohydrolase, EC 3.2.1.23
   H2O + Lactose-6-phosphate -> Phosphate + H+ + LACT  (cytosol)

131. Lactose galactohydrolase, EC 3.2.1.108, 3.2.1.23
   H2O + LACT -> D-Glucose + Galactose  (cytosol)

132. xylose isomerase, EC 5.3.1.5
   D-Glucose <-> D-Fructose  (cytosol)

133. ATP:D-fructose 6-phosphotransferase, EC 2.7.1.1, 2.7.1.4
   ATP + D-Fructose -> ADP + D-fructose-6-phosphate  (cytosol)

134. Amylomaltase (maltohexaose), EC 2.4.1.25
   Maltose + Maltohexaose <-> D-Glucose + Maltoheptaose  (cytosol)

135. Glucokinase, EC 2.7.1.2
   ATP + D-Glucose -> ADP + beta-D-Glucose 6-phosphate  (cytosol)

136. beta-glucosidase (methyl-alpha-D-glucoside), EC 3.2.1.21
   H2O + alpha-Methyl-D-glucoside <-> D-Glucose + Methanol  (cytosol)

137. beta-glucosidase, EC 3.2.1.21
   H2O + beta-Methylglucoside <-> D-Glucose + Methanol  (cytosol)

138. Protein-L-glutamate-O4-methyl-ester acylhydrolase, EC 3.1.1.61
   H2O + Protein glutamate methyl ester <-> H+ + Methanol + Protein glutamate  (cytosol)

139. S-Adenosyl-L-methionine:protein-L-glutamate O-methyltransferase, EC 2.1.1.80
   S-Adenosyl-L-methionine + Protein glutamate -> S-Adenosyl-homocysteine + Protein glutamate methyl ester  (cytosol)

140. S-Adenosyl-L-methionine:uroporphyrin-III C-methyltransferase, EC 2.1.1.107
   2 S-Adenosyl-L-methionine + 2 H+ + Uroporphyrin III <-> 2 S-Adenosyl-homocysteine + Sirohydrochlorin  (cytosol)

141. S-adenosyl-L-methionine:cobalt-factor-II C20-methyltransferase, EC 2.1.1.151
   S-Adenosyl-L-methionine + Cobalt-precorrin 2 <-> S-Adenosyl-homocysteine + H+ + Cobalt-precorrin 3  (cytosol)

142. uroporphyrinogen methyltransferase, EC 2.1.1.107
   2 S-Adenosyl-L-methionine + UroporphyrinogenIII <-> 2 S-Adenosyl-homocysteine + 4 H+ + Sirohydrochlorin  (cytosol)

143. sirohydrochlorin ferrochelatase
   Fe2+ + Sirohydrochlorin <-> 2 H+ + Siroheme  (cytosol)

144. aldose-1-epimerase, EC 5.1.3.3
   beta D-Galactose <-> Galactose  (cytosol)

145. N-Acyl-O-acetylneuraminate O-acetylesterase, EC 3.1.1.53
   H2O + N-Acetyl-O-acetylneuraminate -> Acetate + H+ + Neu5Ac  (cytosol)

146. CTP:Sedoheptulose 7-phosphate 1-phosphotransferase, EC 2.7.1.11
   CTP + Sedoheptulose7-phosphate -> CDP + Sedoheptulose 1,7-bisphosphate  (cytosol)

147. UTP:Sedoheptulose 7-phosphate 1-phosphotransferase, EC 2.7.1.11
   UTP + Sedoheptulose7-phosphate -> UDP + Sedoheptulose 1,7-bisphosphate  (cytosol)